Path2Models BMID000000141466: Fatty acid degradation
Organism: Pediculus humanus subsp. corporis
34 reactions and 29 genes.
The model assigns no subsystems; reactions are grouped by the KEGG pathway of their KEGG reaction, so a group may be only a fragment of its pathway. Arrows are two-way because the pipeline did not curate directions.

- CoA + 3-oxopalmitoyl-CoA(4-) <=> acetyl-CoA(4-) + myristoyl-CoA(4-) in the intracellular. myristoyl-CoA:acetylCoA C-myristoyltransferase (EC 2.3.1.155, 2.3.1.16, 2.3.1.9), encoded by Phum_PHUM043260 or Phum_PHUM204290. KEGG R03991.
- CoA + 3-oxotetradecanoyl-CoA <=> acetyl-CoA(4-) + lauroyl-CoA(4-) in the intracellular. Lauroyl-CoA:acetyl-CoA C-acyltransferase (EC 2.3.1.155, 2.3.1.16, 2.3.1.9), encoded by Phum_PHUM043260 or Phum_PHUM204290. KEGG R03858.
- CoA + 3-oxolauroyl-CoA <=> acetyl-CoA(4-) + decanoyl-CoA in the intracellular. Decanoyl-CoA:acetyl-CoA C-acyltransferase (EC 2.3.1.155, 2.3.1.16, 2.3.1.9), encoded by Phum_PHUM043260 or Phum_PHUM204290. KEGG R04742.
- CoA + 3-oxodecanoyl-CoA <=> acetyl-CoA(4-) + octanoyl-CoA(4-) in the intracellular. Octanoyl-CoA:acetyl-CoA C-acyltransferase (EC 2.3.1.155, 2.3.1.16, 2.3.1.9), encoded by Phum_PHUM043260 or Phum_PHUM204290. KEGG R03778.
- CoA + 3-oxooctanoyl-CoA <=> acetyl-CoA(4-) + hexanoyl-CoA in the intracellular. Hexanoyl-CoA:acetyl-CoA C-acyltransferase (EC 2.3.1.155, 2.3.1.16, 2.3.1.9), encoded by Phum_PHUM043260 or Phum_PHUM204290. KEGG R04747.
- CoA + 3-oxohexanoyl-CoA <=> acetyl-CoA(4-) + butanoyl-CoA in the intracellular. butanoyl-CoA:acetyl-CoA C-butanoyltransferase (EC 2.3.1.155, 2.3.1.16, 2.3.1.9), encoded by Phum_PHUM043260 or Phum_PHUM204290 or Phum_PHUM080110 or Phum_PHUM491240. KEGG R01177.
- CoA + acetoacetyl-CoA(4-) <=> 2 acetyl-CoA(4-) in the intracellular. Acetyl-CoA:acetyl-CoA C-acetyltransferase (EC 2.3.1.16, 2.3.1.9), encoded by Phum_PHUM080110 or Phum_PHUM491240. KEGG R00238.
- H(+) + crotonoyl-CoA(4-) + FADH2 <=> H(+) + butanoyl-CoA + FAD in the intracellular. Butanoyl-CoA:oxygen 2-oxidoreductase (EC 1.3.3.6, 1.3.8.1, 1.3.8.7, 1.3.99.-, 1.3.99.2, 1.3.99.3), encoded by Phum_PHUM226870 or Phum_PHUM510580 or Phum_PHUM475870 or Phum_PHUM320080 or Phum_PHUM320090 or Phum_PHUM617660. KEGG R01175.
- H(+) + FADH2 + trans-hex-2-enoyl-CoA <=> H(+) + hexanoyl-CoA + FAD in the intracellular. Hexanoyl-CoA:(acceptor) 2,3-oxidoreductase (EC 1.3.3.6, 1.3.8.1, 1.3.8.7, 1.3.8.8, 1.3.99.-, 1.3.99.13, 1.3.99.2, 1.3.99.3), encoded by Phum_PHUM226870 or Phum_PHUM510580 or Phum_PHUM475870 or Phum_PHUM320080 or Phum_PHUM320090 or Phum_PHUM617660 or Phum_PHUM127430. KEGG R04751.
- H(+) + octanoyl-CoA(4-) + FAD <=> H(+) + FADH2 + trans-oct-2-enoyl-CoA in the intracellular. Octanoyl-CoA:oxygen 2-oxidoreductase (EC 1.3.3.6, 1.3.8.7, 1.3.8.8, 1.3.99.-, 1.3.99.13, 1.3.99.3), encoded by Phum_PHUM475870 or Phum_PHUM320080 or Phum_PHUM320090 or Phum_PHUM617660 or Phum_PHUM127430. KEGG R03777.
- H2O + trans-oct-2-enoyl-CoA <=> (S)-3-hydroxyoctanoyl-CoA in the intracellular. (S)-Hydroxyoctanoyl-CoA hydro-lyase (EC 4.2.1.17, 4.2.1.74), encoded by Phum_PHUM238600 or Phum_PHUM328140. KEGG R04746.
- H(+) + NADH(2-) + 3-oxooctanoyl-CoA <=> (S)-3-hydroxyoctanoyl-CoA + NAD(+) in the intracellular. (S)-hydroxyoctanoyl-CoA:NAD+ oxidoreductase (EC 1.1.1.211, 1.1.1.35), encoded by Phum_PHUM238600 or Phum_PHUM268940. KEGG R04745.
- H(+) + NADH(2-) + 3-oxopalmitoyl-CoA(4-) <=> NAD(+) + (S)-3-hydroxypalmitoyl-CoA in the intracellular. (S)-3-Hydroxyhexadecanoyl-CoA:NAD+ oxidoreductase (EC 1.1.1.211, 1.1.1.35), encoded by Phum_PHUM238600 or Phum_PHUM268940. KEGG R04737.
- H2O + (E)-hexadec-2-enoyl-CoA <=> (S)-3-hydroxypalmitoyl-CoA in the intracellular. (S)-3-Hydroxyhexadecanoyl-CoA hydro-lyase (EC 4.2.1.17, 4.2.1.74), encoded by Phum_PHUM238600 or Phum_PHUM328140. KEGG R04738.
- H(+) + NADH(2-) + 3-oxotetradecanoyl-CoA <=> (S)-3-hydroxytetradecanoyl-CoA + NAD(+) in the intracellular. (S)-3-Hydroxytetradecanoyl-CoA:NAD+ oxidoreductase (EC 1.1.1.211, 1.1.1.35), encoded by Phum_PHUM238600 or Phum_PHUM268940. KEGG R04739.
- H2O + trans-tetradec-2-enoyl-CoA <=> (S)-3-hydroxytetradecanoyl-CoA in the intracellular. (S)-3-Hydroxytetradecanoyl-CoA hydro-lyase (EC 4.2.1.17, 4.2.1.74), encoded by Phum_PHUM238600 or Phum_PHUM328140. KEGG R04740.
- H(+) + NADH(2-) + 3-oxolauroyl-CoA <=> (S)-3-hydroxylauroyl-CoA + NAD(+) in the intracellular. (S)-3-hydroxydodecanoyl-CoA:NAD+ oxidoreductase (EC 1.1.1.211, 1.1.1.35), encoded by Phum_PHUM238600 or Phum_PHUM268940. KEGG R04741.
- H2O + trans-dodec-2-enoyl-CoA(4-) <=> (S)-3-hydroxylauroyl-CoA in the intracellular. (S)-3-Hydroxydodecanoyl-CoA hydro-lyase (EC 4.2.1.17, 4.2.1.74), encoded by Phum_PHUM238600 or Phum_PHUM328140. KEGG R04170.
- H(+) + NADH(2-) + 3-oxodecanoyl-CoA <=> (S)-3-hydroxydecanoyl-CoA + NAD(+) in the intracellular. (S)-hydroxydecanoyl-CoA:NAD+ oxidoreductase (EC 1.1.1.211, 1.1.1.35), encoded by Phum_PHUM238600 or Phum_PHUM268940. KEGG R04743.
- H2O + trans-dec-2-enoyl-CoA <=> (S)-3-hydroxydecanoyl-CoA in the intracellular. (S)-Hydroxydecanoyl-CoA hydro-lyase (EC 4.2.1.17, 4.2.1.74), encoded by Phum_PHUM238600 or Phum_PHUM328140. KEGG R04744.
- H(+) + NADH(2-) + 3-oxohexanoyl-CoA <=> (S)-3-hydroxyhexanoyl-CoA + NAD(+) in the intracellular. (S)-hydroxyhexanoyl-CoA:NAD+ oxidoreductase (EC 1.1.1.211, 1.1.1.35), encoded by Phum_PHUM238600 or Phum_PHUM268940. KEGG R04748.
- H2O + trans-hex-2-enoyl-CoA <=> (S)-3-hydroxyhexanoyl-CoA in the intracellular. (S)-Hydroxyhexanoyl-CoA hydro-lyase (EC 4.2.1.-, 4.2.1.17, 4.2.1.74), encoded by Phum_PHUM238600 or Phum_PHUM328140. KEGG R04749.
- H(+) + NADH(2-) + acetoacetyl-CoA(4-) <=> (S)-3-hydroxybutanoyl-CoA(4-) + NAD(+) in the intracellular. (S)-3-Hydroxybutanoyl-CoA:NAD+ oxidoreductase (EC 1.1.1.157, 1.1.1.211, 1.1.1.35), encoded by Phum_PHUM268940. KEGG R01975.
- H2O + crotonoyl-CoA(4-) <=> (S)-3-hydroxybutanoyl-CoA(4-) in the intracellular. (S)-3-Hydroxybutanoyl-CoA hydro-lyase (EC 4.2.1.-, 4.2.1.116, 4.2.1.17, 4.2.1.55), encoded by Phum_PHUM238600 or Phum_PHUM328140. KEGG R03026.
- H(+) + NADH(2-) + aldehyde <=> NAD(+) + a primary alcohol in the intracellular. primary_alcohol:NAD+ oxidoreductase (EC 1.1.1.1, 1.1.1.71), encoded by Phum_PHUM451780. KEGG R00623, R07326.
- H2O + aldehyde + NAD(+) <=> 2 H(+) + NADH(2-) + fatty acid anion in the intracellular. Aldehyde:NAD+ oxidoreductase (EC 1.2.1.3, 1.2.1.5), encoded by Phum_PHUM222120 or Phum_PHUM233600 or Phum_PHUM307790. KEGG R00538, R00631.
- H(+) + FADH2 + trans-dec-2-enoyl-CoA <=> H(+) + decanoyl-CoA + FAD in the intracellular. Decanoyl-CoA:(acceptor) 2,3-oxidoreductase (EC 1.3.3.6, 1.3.8.7, 1.3.8.8, 1.3.99.-, 1.3.99.13, 1.3.99.3), encoded by Phum_PHUM475870 or Phum_PHUM320080 or Phum_PHUM320090 or Phum_PHUM617660 or Phum_PHUM127430. KEGG R04754.
- H(+) + lauroyl-CoA(4-) + FAD <=> H(+) + FADH2 + trans-dodec-2-enoyl-CoA(4-) in the intracellular. Lauroyl-CoA:(acceptor) 2,3-oxidoreductase (EC 1.3.3.6, 1.3.8.7, 1.3.8.8, 1.3.99.-, 1.3.99.13, 1.3.99.3), encoded by Phum_PHUM475870 or Phum_PHUM320080 or Phum_PHUM320090 or Phum_PHUM617660 or Phum_PHUM127430. KEGG R03857.
- H(+) + myristoyl-CoA(4-) + FAD <=> H(+) + FADH2 + trans-tetradec-2-enoyl-CoA in the intracellular. Tetradecanoyl-CoA:(acceptor) 2,3-oxidoreductase (EC 1.3.3.6, 1.3.8.7, 1.3.8.8, 1.3.8.9, 1.3.99.-, 1.3.99.13, 1.3.99.3), encoded by Phum_PHUM475870 or Phum_PHUM320080 or Phum_PHUM320090 or Phum_PHUM617660 or Phum_PHUM617730 or Phum_PHUM127430. KEGG R03990.
- trans,cis-Lauro-2,6-dienoyl-CoA <=> cis,cis-3,6-Dodecadienoyl-CoA in the intracellular. cis,cis-3,6-Dodecadienoyl-CoA delta3-cis-delta2-trans-isomerase (EC 5.3.3.8), encoded by Phum_PHUM182320 or Phum_PHUM470740. KEGG R04756.
- H(+) + CO(2) + crotonoyl-CoA(4-) + FADH2 <=> 2 H(+) + glutaryl-CoA(5-) + FAD in the intracellular. Glutaryl-CoA:(acceptor) 2,3-oxidoreductase (decarboxylating) (EC 1.3.8.6, 1.3.99.7), encoded by Phum_PHUM242980. KEGG R02487.
- H(+) + palmitoyl-CoA + FAD <=> H(+) + FADH2 + (E)-hexadec-2-enoyl-CoA in the intracellular. Palmitoyl-CoA:oxygen 2-oxidoreductase (EC 1.3.3.6, 1.3.8.7, 1.3.8.8, 1.3.8.9, 1.3.99.-, 1.3.99.13, 1.3.99.3), encoded by Phum_PHUM475870 or Phum_PHUM320080 or Phum_PHUM320090 or Phum_PHUM617660 or Phum_PHUM617730 or Phum_PHUM127430. KEGG R01279.
- diphosphate(3-) + AMP + palmitoyl-CoA <=> palmitate + CoA + ATP in the intracellular. Palmitate:CoA ligase (AMP-forming) (EC 6.2.1.12, 6.2.1.3), encoded by Phum_PHUM039170 or Phum_PHUM190000 or Phum_PHUM509490 or Phum_PHUM164350 or Phum_PHUM566810. KEGG R01280.
- (R)-carnitine + palmitoyl-CoA <=> CoA + (S)-palmitoylcarnitine in the intracellular. Palmitoyl-CoA:L-carnitine O-palmitoyltransferase (EC 2.3.1.21), encoded by Phum_PHUM022280 or Phum_PHUM616920. KEGG R01923.

Genes: Phum_PHUM238600, Phum_PHUM328140, Phum_PHUM268940, Phum_PHUM043260, Phum_PHUM204290, Phum_PHUM080110, Phum_PHUM491240, Phum_PHUM226870, Phum_PHUM510580, Phum_PHUM475870, Phum_PHUM320080, Phum_PHUM320090, Phum_PHUM617660, Phum_PHUM127430, Phum_PHUM182320, Phum_PHUM470740, Phum_PHUM451780, Phum_PHUM242980, Phum_PHUM617730, Phum_PHUM222120, Phum_PHUM233600, Phum_PHUM307790, Phum_PHUM039170, Phum_PHUM190000, Phum_PHUM509490, Phum_PHUM164350, Phum_PHUM566810, Phum_PHUM022280, Phum_PHUM616920